A KEGG organism pathway
Organism: Rosistilla oblonga (Prokaryotes > Bacteria > Planctomycetota > Rosistilla)
Derived from the reference map by orthology, which does not show that the pathway is active here.

Genes:
secY (CA51_45060): Protein translocase subunit SecY [K03076]
CA51_43950: preprotein translocase subunit SecE [K03073]
CA51_15420: bifunctional preprotein translocase subunit SecD/SecF [K12257]
CA51_15410: preprotein translocase subunit YajC [K03210]
yidC (CA51_39180): Membrane protein insertase YidC [K03217]
CA51_30090: preprotein translocase subunit SecA [K03070; EC 7.4.2.8]
CA51_34310: preprotein translocase subunit SecA [K03070; EC 7.4.2.8]
CA51_36580: preprotein translocase subunit SecA [K03070; EC 7.4.2.8]
CA51_39990: preprotein translocase subunit SecA [K03070; EC 7.4.2.8]
CA51_45900: preprotein translocase subunit SecA [K03070; EC 7.4.2.8]
CA51_47850: preprotein translocase subunit SecA [K03070; EC 7.4.2.8]
ffh (CA51_08870): Signal recognition particle protein [K03106; EC 3.6.5.4]
ftsY (CA51_02100): Signal recognition particle receptor FtsY [K03110]
arsA (CA51_32190): Arsenical pump-driving ATPase [K01551; EC 7.3.2.7, 7.3.-.-]
tatAd (CA51_07730): Sec-independent protein translocase protein TatAd [K03116]
CA51_07740: twin arginine translocase protein A [K03116]
tatC2 (CA51_01820): Sec-independent protein translocase protein TatCy [K03118]
lspA (CA51_05020): Lipoprotein signal peptidase [K03101; EC 3.4.23.36]

Name of this pathway: Protein export - Rosistilla oblonga
KEGG pathway rol03060
Class: Genetic Information Processing > Folding, sorting and degradation

The protein export is the active transport of proteins from the cytoplasm to the exterior of the cell, or to the periplasmic compartment in Gram-negative bacteria. The sec dependent pathway is the general protein export system that transports newly synthesized proteins into or across the cell membrane. The translocation channel is formed from a conserved trimeric membrane protein complex, called the Sec61/SecY complex. The twin-arginine translocation (Tat) pathway is another protein transport system that transports folded proteins in bacteria, archaea, and chloroplasts. Many Tat systems comprise three functionally different membrane proteins, TatA, TatB, and TatC, but TatA and TatE seem to have overlapping functions, with TatA having by far the more important role.
